# Pyrimidine metabolism - Mycobacterium spongiae
KEGG pathway mspg00240
Organism: Mycobacterium spongiae (Prokaryotes > Bacteria > Actinomycetota > Mycobacterium)
Genes are placed on KEGG's reference pathway by orthology. The organism may not use every step.
Class: Metabolism > Nucleotide metabolism

[Pyrimidine deoxyribonucleotide biosynthesis, UDP => dTTP (module M00938, complete in this genome)]
1) UDP => dUDP. dUDP + Thioredoxin disulfide + H2O <=> Thioredoxin + UDP (R02018, EC 1.17.4.1). Catalysed by ribonucleoside-diphosphate reductase alpha chain: nrdE (F6B93_06645); ribonucleoside-diphosphate reductase beta chain: F6B93_01860, nrdF (F6B93_06660), nrdF (F6B93_19220).
2) dUDP <=> dUTP. ATP + dUDP <=> ADP + dUTP (R02331, EC 2.7.4.6). Catalysed by nucleoside-diphosphate kinase: F6B93_15425.
3) dUTP => dUMP. dUTP + H2O <=> dUMP + Diphosphate (R02100, EC 3.6.1.23). Catalysed by dUTP diphosphatase: F6B93_08200.
4) dUMP => dTMP. dUMP + 5,10-Methylenetetrahydrofolate <=> Dihydrofolate + dTMP (R02101, EC 2.1.1.45). Catalysed by thymidylate synthase: F6B93_07890. Alternatively: 5,10-Methylenetetrahydrofolate + dUMP + NADPH + H+ <=> Tetrahydrofolate + dTMP + NADP+ (R06613, EC 2.1.1.148). Catalysed by thymidylate synthase (FAD): F6B93_07920.
5) dTMP => dTDP. ATP + dTMP <=> ADP + dTDP (R02094, EC 2.7.4.9). Catalysed by dTMP kinase: F6B93_05560.
6) dTDP <=> dTTP. ATP + dTDP <=> ADP + dTTP (R02093, EC 2.7.4.6). Catalysed by nucleoside-diphosphate kinase: F6B93_15425.

[Pyrimidine ribonucleotide biosynthesis, UMP => UDP/UTP,CDP/CTP (module M00052, complete in this genome)]
1) UMP <=> UDP. ATP + UMP <=> ADP + UDP (R00158, EC 2.7.4.22). Catalysed by uridylate kinase: F6B93_07380.
2) UDP <=> UTP. ATP + UDP <=> ADP + UTP (R00156, EC 2.7.4.6). Catalysed by nucleoside-diphosphate kinase: F6B93_15425.
3) UTP => CTP. ATP + UTP + Ammonia <=> ADP + Orthophosphate + CTP (R00571, EC 6.3.4.2). Catalysed by CTP synthase: F6B93_10480. Alternatively: ATP + UTP + L-Glutamine + H2O <=> ADP + Orthophosphate + CTP + L-Glutamate (R00573, EC 6.3.4.2). Catalysed by CTP synthase: F6B93_10480.
4) CTP <=> CDP. ATP + CDP <=> ADP + CTP (R00570, EC 2.7.4.6). Catalysed by nucleoside-diphosphate kinase: F6B93_15425.

[Deoxyribonucleotide biosynthesis, ADP/GDP/CDP/UDP => dATP/dGTP/dCTP/dUTP (module M00053, complete in this genome)]
1) ADP => dADP. dADP + Thioredoxin disulfide + H2O <=> Thioredoxin + ADP (R02017, EC 1.17.4.1). Catalysed by ribonucleoside-diphosphate reductase alpha chain: nrdE; ribonucleoside-diphosphate reductase beta chain: F6B93_01860, nrdF.
2) dADP => dATP. ATP + dADP <=> ADP + dATP (R01137, EC 2.7.4.6). Catalysed by nucleoside-diphosphate kinase: F6B93_15425.
3) New starting compound: GDP => dGDP. dGDP + Thioredoxin disulfide + H2O <=> GDP + Thioredoxin (R02019, EC 1.17.4.1). Catalysed by ribonucleoside-diphosphate reductase alpha chain: nrdE; ribonucleoside-diphosphate reductase beta chain: F6B93_01860, nrdF.
4) dGDP => dGTP. ATP + dGDP <=> ADP + dGTP (R01857, EC 2.7.4.6). Catalysed by nucleoside-diphosphate kinase: F6B93_15425.
5) New starting compound: CDP => dCDP. dCDP + Thioredoxin disulfide + H2O <=> Thioredoxin + CDP (R02024, EC 1.17.4.1). Catalysed by ribonucleoside-diphosphate reductase alpha chain: nrdE; ribonucleoside-diphosphate reductase beta chain: F6B93_01860, nrdF.
6) dCDP <=> dCTP. ATP + dCDP <=> ADP + dCTP (R02326, EC 2.7.4.6). Catalysed by nucleoside-diphosphate kinase: F6B93_15425.
7) New starting compound: UDP => dUDP. Reaction R02018 (nrdE, F6B93_01860, nrdF), as in step 1 of module M00938.
8) dUDP <=> dUTP. Reaction R02331 (F6B93_15425), as in step 2 of module M00938.

[De novo pyrimidine biosynthesis, glutamine (+ PRPP) => UMP (module M00051, partly present)]
1) L-Glutamine => Carbamoyl phosphate. 2 ATP + L-Glutamine + HCO3- + H2O <=> 2 ADP + Orthophosphate + L-Glutamate + Carbamoyl phosphate (R00575, EC 6.3.5.5). Catalysed by carbamoyl-phosphate synthase large subunit: carB (F6B93_09030); carbamoyl-phosphate synthase small subunit: carA (F6B93_09025).
2) Carbamoyl phosphate => N-Carbamoyl-L-aspartate. Carbamoyl phosphate + L-Aspartate <=> Orthophosphate + N-Carbamoyl-L-aspartate (R01397, EC 2.1.3.2). Catalysed by aspartate carbamoyltransferase catalytic subunit: F6B93_09010.
3) N-Carbamoyl-L-aspartate <=> (S)-Dihydroorotate. (S)-Dihydroorotate + H2O <=> N-Carbamoyl-L-aspartate (R01993, EC 3.5.2.3). Catalysed by dihydroorotase: F6B93_09015.
4) (S)-Dihydroorotate <=> Orotate. (S)-Dihydroorotate + Quinone <=> Orotate + Hydroquinone (R01868, EC 1.3.5.2). Catalysed by dihydroorotate dehydrogenase: F6B93_13335.
5) Orotate + 5-Phospho-alpha-D-ribose 1-diphosphate <=> Orotidine 5'-phosphate. Orotidine 5'-phosphate + Diphosphate <=> Orotate + 5-Phospho-alpha-D-ribose 1-diphosphate (R01870, EC 2.4.2.10). Catalysed by orotate phosphoribosyltransferase: F6B93_02540.
6) Orotidine 5'-phosphate => UMP. Orotidine 5'-phosphate <=> UMP + CO2 (R00965, EC 4.1.1.23). Catalysed by orotidine-5'-phosphate decarboxylase: pyrF (F6B93_09035).

[Further reactions]
3-Ureidopropionate => beta-Alanine. 3-Ureidopropionate + H2O <=> beta-Alanine + CO2 + Ammonia (R00905, EC 3.5.1.6). Catalysed by beta-ureidopropionase: F6B93_15410.
(R)-3-Ureidoisobutyrate => (R)-3-Amino-2-methylpropanoate. (R)-3-Ureidoisobutyrate + H2O <=> (R)-3-Amino-2-methylpropanoate + CO2 + Ammonia (R04666, EC 3.5.1.6). Catalysed by beta-ureidopropionase: F6B93_15410.
Uracil => UMP. UMP + Diphosphate <=> Uracil + 5-Phospho-alpha-D-ribose 1-diphosphate (R00966, EC 2.4.2.9). Catalysed by uracil phosphoribosyltransferase: F6B93_05240; pyrimidine operon attenuation protein / uracil phosphoribosyltransferase: pyrR (F6B93_09005).
dUMP => dUDP. ATP + dUMP <=> ADP + dUDP (R02098, EC 2.7.4.9). Catalysed by dTMP kinase: F6B93_05560.
Deoxyuridine <=> Uracil. Deoxyuridine + Orthophosphate <=> Uracil + 2-Deoxy-D-ribose 1-phosphate (R02484, EC 2.4.2.4). Catalysed by thymidine phosphorylase: F6B93_05205.
Thymidine <=> Thymine + 2-Deoxy-D-ribose 1-phosphate. Thymidine + Orthophosphate <=> Thymine + 2-Deoxy-D-ribose 1-phosphate (R01570, EC 2.4.2.4). Catalysed by thymidine phosphorylase: F6B93_05205.
dTTP => dTMP. dTTP + H2O <=> dTMP + Diphosphate (R11323, EC 3.6.1.9, 3.6.1.-). Catalysed by nucleoside triphosphate diphosphatase: F6B93_17755; nucleoside triphosphate pyrophosphatase: F6B93_05370.
UTP => UMP. UTP + H2O <=> UMP + Diphosphate (R00662, EC 3.6.1.9, 3.6.1.-). Catalysed by nucleoside triphosphate diphosphatase: F6B93_17755; nucleoside triphosphate pyrophosphatase: F6B93_05370.
CTP => CMP. CTP + H2O <=> CMP + Diphosphate (R00515, EC 3.6.1.9, 3.6.1.-). Catalysed by nucleoside triphosphate diphosphatase: F6B93_17755; nucleoside triphosphate pyrophosphatase: F6B93_05370.
CMP <=> CDP. ATP + CMP <=> ADP + CDP (R00512, EC 2.7.4.25). Catalysed by CMP/dCMP kinase: F6B93_10525.
dCMP <=> dCDP. ATP + dCMP <=> ADP + dCDP (R01665, EC 2.7.4.25). Catalysed by CMP/dCMP kinase: F6B93_10525.
2'-Deoxy-5-hydroxymethylcytidine-5'-diphosphate => 2'-Deoxy-5-hydroxymethylcytidine-5'-triphosphate. 2'-Deoxy-5-hydroxymethylcytidine-5'-diphosphate + ATP <=> 2'-Deoxy-5-hydroxymethylcytidine-5'-triphosphate + ADP (R00139, EC 2.7.4.6). Catalysed by nucleoside-diphosphate kinase: F6B93_15425.
Deoxycytidine => Deoxyuridine. Deoxycytidine + H2O <=> Deoxyuridine + Ammonia (R02485, EC 3.5.4.5). Catalysed by cytidine deaminase: F6B93_05200.
dCTP => dUTP. dCTP + H2O <=> dUTP + Ammonia (R02325, EC 3.5.4.13). Catalysed by dCTP deaminase: F6B93_02310.
Cytidine => Uridine. Cytidine + H2O <=> Uridine + Ammonia (R01878, EC 3.5.4.5). Catalysed by cytidine deaminase: F6B93_05200.

[Modules complete in this genome]
Pyrimidine ribonucleotide biosynthesis, UMP => UDP/UTP,CDP/CTP (M00052)
Deoxyribonucleotide biosynthesis, ADP/GDP/CDP/UDP => dATP/dGTP/dCTP/dUTP (M00053)
Pyrimidine deoxyribonucleotide biosynthesis, UDP => dTTP (M00938)
